Organism: Desulfurispira natronophila. Proteins placed by automatic annotation (unreviewed entries).

Sub-pathway: L-leucine from 3-methyl-2-oxobutanoate
Step 1 of 4: 2-isopropylmalate synthase (EC 2.3.3.13). Genes: leuA (HNR37_000513, A0A7W7Y3M9)
  3-methyl-2-oxobutanoate + acetyl-CoA + H2O = (2S)-2-isopropylmalate + CoA + H(+) [RHEA:21524]
Step 3 of 4: 3-isopropylmalate dehydrogenase (EC 1.1.1.85). Genes: leuB (HNR37_001685, A0A7W8DHC6)
  (2R,3S)-3-isopropylmalate + NAD(+) = 4-methyl-2-oxopentanoate + CO2 + NADH [RHEA:32271]
Step 4 of 4: branched-chain-amino-acid transaminase (EC 2.6.1.42). Genes: HNR37_002015 (A0A7W7Y5W4)
  L-valine + 2-oxoglutarate = 3-methyl-2-oxobutanoate + L-glutamate [RHEA:24813]
  L-isoleucine + 2-oxoglutarate = (S)-3-methyl-2-oxopentanoate + L-glutamate [RHEA:24801]
  L-leucine + 2-oxoglutarate = 4-methyl-2-oxopentanoate + L-glutamate [RHEA:18321]

Pathway: L-leucine biosynthesis (amino-acid biosynthesis) in Desulfurispira natronophila.
